RNA processing > RNA modification > histidine-tRNA maturation
Zea mays, MapMan bin assignment (PLAZA 5.0)

Identifier: 16.5.10
Parent bin: RNA processing > RNA modification
Child terms with annotated genes: RNA processing > RNA modification > histidine-tRNA maturation > histidine-tRNA guanylyltransferase (ICA) (1)

RNA processing > RNA modification > histidine-tRNA maturation > histidine-tRNA guanylyltransferase (ICA) (1):
LOC103630654
